Organism: Populus trichocarpa
Source: MapMan bin assignment (PLAZA 5.0)

Genes assigned to this bin (2):
- LOC7454596 (transcription factor ICE1)
- LOC7457576 (transcription factor ICE1)

MapMan bin: External stimuli response > temperature > cold response > ICE-CBF cold acclimation transcriptional cascade > transcription factor (ICE1/2)
Identifier: 26.4.3.4.1
Parent bin: External stimuli response > temperature > cold response > ICE-CBF cold acclimation transcriptional cascade
